A KEGG organism pathway
Organism: Klebsiella ornithinolytica S12 (Prokaryotes > Bacteria > Enterobacteria > Klebsiella)
The steps and any description are KEGG's general ones. This genome's genes are matched to them by orthology.

Reactions:
  Urea => CO2. Urea + H2O <=> CO2 + 2 Ammonia (R00131, EC 3.5.1.5). Catalysed by urease subunit alpha: ureC (TE10_24340); urease subunit beta: ureB (TE10_24335); urease subunit gamma: ureA (TE10_24330).
  Urea => Urea-1-carboxylate. ATP + Urea + HCO3- <=> ADP + Orthophosphate + Urea-1-carboxylate (R00774, EC 6.3.4.6). Catalysed by urea/guanidine carboxylase: TE10_14070.
  Urea-1-carboxylate => CO2. Urea-1-carboxylate + H2O <=> 2 CO2 + 2 Ammonia (R00005, EC 3.5.1.54). Catalysed by allophanate hydrolase: TE10_14075.
  Urea => HCO3-. Urea + 2 H2O <=> HCO3- + 2 Ammonia (R13420, EC 3.5.1.5). Catalysed by urease subunit alpha: ureC; urease subunit beta: ureB; urease subunit gamma: ureA.
  ATP + Guanidine + HCO3- <=> ADP + Orthophosphate + Carboxyguanidine (R13626, EC 6.3.4.26). Catalysed by urea/guanidine carboxylase: TE10_14070.
  Carboxyguanidine + H2O <=> Urea-1-carboxylate + Ammonia (R13628, EC 3.5.1.140). Catalysed by carboxyguanidine deiminase: TE10_14060; carboxyguanidine deiminase: TE10_14065.

Compounds on the reference map, across all species:
CO2; Urea; Urea-1-carboxylate; Cyanamide; Atrazine; Hydroxyatrazine; N-Isopropylammelide; Cyanuric acid; Biuret; Deisopropylatrazine; Deisopropylhydroxyatrazine; N-Ethylammelide; Deethylatrazine; Deisopropyldeethylatrazine; Ammeline; Ammelide; 2-Chloro-4-hydroxy-6-amino-1,3,5-triazine; Melamine; Cyromazine; N-Cyclopropylammeline; N-Cyclopropylammelide; 1-Carboxybiuret; Urea-1,3-dicarboxylate

Name of this pathway: Atrazine degradation - Klebsiella ornithinolytica S12
KEGG pathway ron00791
Class: Metabolism > Xenobiotics biodegradation and metabolism
